NAD biosynthesis in Trichothermofontia sichuanensis B231

Genome GCF_026240635.1 (Cyanobacteriota); 7 of 9 orthologous groups present.

- NadB, Aspartate oxidase (COG0029; EC 1.4.3.16): OOK60_RS16790 (WP_265904222.1, 603 aa)
- NadA, Quinolinate synthase (COG0379; EC 2.5.1.72): OOK60_RS17915 (WP_265901843.1, 322 aa)
- NadC, Nicotinate-nucleotide pyrophosphorylase (COG0157; EC 2.4.2.19): OOK60_RS10640 (WP_265900491.1, 290 aa)
- PncB, Nicotinate phosphoribosyltransferase (COG1488; EC 6.3.4.21): OOK60_RS01110 (WP_265902226.1, 451 aa)
- NadD, Nicotinate mononucleotide adenylyltransferase (COG1057; EC 2.7.7.18): OOK60_RS15130 (WP_265901328.1, 196 aa)
- NadE, NAD+ synthase (COG0171; EC 6.3.1.5): OOK60_RS01440 (WP_265902288.1, 337 aa), OOK60_RS02130 (WP_265904091.1, 573 aa)
- PncC, Nicotinamide mononucleotide deamidase (COG1546; EC 3.5.1.42): OOK60_RS03415 (WP_265902687.1, 422 aa)
Not found in this genome: NadR (COG1056), NadR3 (COG3172)
